A KEGG organism pathway
Organism: Muribaculum gordoncarteri (Prokaryotes > Bacteria > Bacteroidota > Muribaculum)
Derived from the reference map by orthology, which does not show that the pathway is active here.

## Reaction sequence 1
Step 1: L-Serine <=> O-Acetyl-L-serine. L-Serine + Acetyl-CoA <=> O-Acetyl-L-serine + CoA (R00586, EC 2.3.1.30). Catalysed by serine O-acetyltransferase: E7746_13695.
Step 2: O-Acetyl-L-serine + Hydrogen sulfide => L-Cysteine. O-Acetyl-L-serine + Hydrogen sulfide <=> L-Cysteine + Acetate (R00897, EC 2.5.1.47). Catalysed by cysteine synthase: cysK (E7746_02615).

## Reaction sequence 2 (genes listed for only part of it)
Step 1: L-Aspartate => 4-Phospho-L-aspartate. ATP + L-Aspartate <=> ADP + 4-Phospho-L-aspartate (R00480, EC 2.7.2.4). Catalysed by aspartate kinase: E7746_05450; bifunctional aspartokinase / homoserine dehydrogenase 1: thrA (E7746_04830).
Step 2: 4-Phospho-L-aspartate => L-Aspartate 4-semialdehyde. L-Aspartate 4-semialdehyde + Orthophosphate + NADP+ <=> 4-Phospho-L-aspartate + NADPH + H+ (R02291, EC 1.2.1.11). Catalysed by aspartate-semialdehyde dehydrogenase: E7746_10255.
Step 3: L-Aspartate 4-semialdehyde <=> L-Homoserine. L-Homoserine + NAD+ <=> L-Aspartate 4-semialdehyde + NADH + H+ (R01773, EC 1.1.1.3). Catalysed by bifunctional aspartokinase / homoserine dehydrogenase 1: thrA. Alternatively: L-Homoserine + NADP+ <=> L-Aspartate 4-semialdehyde + NADPH + H+ (R01775, EC 1.1.1.3). Catalysed by bifunctional aspartokinase / homoserine dehydrogenase 1: thrA.
Step 4: L-Homoserine <=> O-Succinyl-L-homoserine. Succinyl-CoA + L-Homoserine <=> CoA + O-Succinyl-L-homoserine (R01777, EC 2.3.1.46). Catalysed by homoserine O-succinyltransferase/O-acetyltransferase: metA (E7746_03165).
Step 5: O-Succinyl-L-homoserine => L-Cystathionine. Reaction R03260. No gene is listed for this step.
Step 6: From the product of step 3: L-Homoserine => O-Phospho-L-homoserine. Reaction R01771. No gene is listed for this step.
Step 7: O-Phospho-L-homoserine => L-Cystathionine. Reaction R13363. No gene is listed for this step.
Step 8: L-Cystathionine => L-Homocysteine. L-Cystathionine + H2O <=> L-Homocysteine + Ammonia + Pyruvate (R01286, EC 4.4.1.13). Catalysed by cysteine-S-conjugate beta-lyase: E7746_10785.
Step 9: L-Homocysteine => L-Methionine. 5-Methyltetrahydrofolate + L-Homocysteine <=> Tetrahydrofolate + L-Methionine (R00946, EC 2.1.1.13). Catalysed by 5-methyltetrahydrofolate--homocysteine methyltransferase: metH (E7746_09065).

## Reaction sequence 3 (genes listed for only part of it)
Step 1: L-Methionine => S-Adenosyl-L-methionine. Orthophosphate + Diphosphate + S-Adenosyl-L-methionine <=> ATP + L-Methionine + H2O (R00177, EC 2.5.1.6). Catalysed by S-adenosylmethionine synthetase: E7746_13390.
Step 2: S-Adenosyl-L-methionine => S-Adenosyl-L-homocysteine. Reaction R10404. No gene is listed for this step.
Step 3: S-Adenosyl-L-homocysteine => S-Ribosyl-L-homocysteine. S-Adenosyl-L-homocysteine + H2O <=> S-Ribosyl-L-homocysteine + Adenine (R00194, EC 3.2.2.9). Catalysed by adenosylhomocysteine nucleosidase: E7746_00950.
Step 4: S-Ribosyl-L-homocysteine => L-Homocysteine. S-Ribosyl-L-homocysteine <=> (S)-4,5-Dihydroxypentane-2,3-dione + L-Homocysteine (R01291, EC 4.4.1.21). Catalysed by S-ribosylhomocysteine lyase: E7746_00955.
Step 5: L-Homocysteine => L-Cystathionine. Reaction R10305. No gene is listed for this step.
Step 6: L-Cystathionine <=> L-Cysteine. Reaction R01001. No gene is listed for this step.

## Further reactions
- 5'-Methylthioadenosine => 5-Methylthio-D-ribose. 5'-Methylthioadenosine + H2O <=> Adenine + 5-Methylthio-D-ribose (R01401, EC 3.2.2.9). Catalysed by adenosylhomocysteine nucleosidase: E7746_00950.
- 5'-Methylthioadenosine => S-Methyl-5-thio-D-ribose 1-phosphate. 5'-Methylthioadenosine + Orthophosphate <=> Adenine + S-Methyl-5-thio-D-ribose 1-phosphate (R01402, EC 2.4.2.28). Catalysed by purine-nucleoside/S-methyl-5'-thioadenosine phosphorylase / adenosine deaminase: pgeF (E7746_10965).
- S-Adenosyl-L-methionine => S-Adenosyl-L-homocysteine. S-Adenosyl-L-methionine + DNA cytosine <=> S-Adenosyl-L-homocysteine + 5-Methylcytosine in DNA (R04858, EC 2.1.1.37). Catalysed by DNA (cytosine-5)-methyltransferase 1: dcm (E7746_05935), dcm (E7746_06620), E7746_11255, E7746_14705.
- Methanethiol => L-Methionine. O-Acetyl-L-homoserine + Methanethiol <=> L-Methionine + Acetate (R00651, EC 2.5.1.49). Catalysed by O-acetylhomoserine (thiol)-lyase: E7746_11905, E7746_13800.
- L-Homoserine => O-Acetyl-L-homoserine. Acetyl-CoA + L-Homoserine <=> CoA + O-Acetyl-L-homoserine (R01776, EC 2.3.1.31). Catalysed by homoserine O-succinyltransferase/O-acetyltransferase: metA.
- O-Acetyl-L-homoserine => L-Homocysteine. O-Acetyl-L-homoserine + Hydrogen sulfide <=> L-Homocysteine + Acetate (R01287, EC 2.5.1.49). Catalysed by O-acetylhomoserine (thiol)-lyase: E7746_11905, E7746_13800.
- O-Acetyl-L-homoserine => L-Homocysteine. O-Acetyl-L-homoserine + Thiosulfate + Thioredoxin + H+ <=> L-Homocysteine + Sulfite + Thioredoxin disulfide + Acetate (R02026). Catalysed by O-acetylhomoserine (thiol)-lyase: E7746_11905, E7746_13800.
- 2-Oxobutanoate <=> (S)-2-Aminobutanoate. (S)-2-Aminobutanoate + 2-Oxoglutarate <=> 2-Oxobutanoate + L-Glutamate (R10991, EC 2.6.1.42). Catalysed by branched-chain amino acid aminotransferase: E7746_13400.
- L-Cysteine <=> Pyruvate. L-Cysteine + H2O <=> Hydrogen sulfide + Pyruvate + Ammonia (R00782, EC 4.4.1.13). Catalysed by cysteine-S-conjugate beta-lyase: E7746_10785.
- 3-Sulfino-L-alanine => 3-Sulfinylpyruvate. 3-Sulfino-L-alanine + 2-Oxoglutarate <=> 3-Sulfinylpyruvate + L-Glutamate (R02619, EC 2.6.1.1). Catalysed by aspartate aminotransferase: E7746_04555, E7746_13755.
- L-Cysteine <=> Mercaptopyruvate. L-Cysteine + 2-Oxoglutarate <=> Mercaptopyruvate + Glutamate (R00896, EC 2.6.1.1). Catalysed by aspartate aminotransferase: E7746_04555, E7746_13755.
- L-Cysteate <=> 3-Sulfopyruvate. L-Cysteate + 2-Oxoglutarate <=> 3-Sulfopyruvate + L-Glutamate (R02433, EC 2.6.1.1). Catalysed by aspartate aminotransferase: E7746_04555, E7746_13755.
- L-Cystine => Thiocysteine. L-Cystine + H2O <=> Pyruvate + Ammonia + Thiocysteine (R02408, EC 4.4.1.13). Catalysed by cysteine-S-conjugate beta-lyase: E7746_10785.
- L-Serine => Dehydroalanine. L-Serine <=> Dehydroalanine + H2O (R00590, EC 4.3.1.17). Catalysed by L-serine dehydratase: E7746_00320.
- O-Phospho-L-serine <=> 3-Phosphonooxypyruvate. O-Phospho-L-serine + 2-Oxoglutarate <=> 3-Phosphonooxypyruvate + L-Glutamate (R04173, EC 2.6.1.52). Catalysed by phosphoserine aminotransferase: serC (E7746_09920).
- 3-Phosphonooxypyruvate <=> 3-Phospho-D-glycerate. 3-Phospho-D-glycerate + NAD+ <=> 3-Phosphonooxypyruvate + NADH + H+ (R01513, EC 1.1.1.95). Catalysed by D-3-phosphoglycerate dehydrogenase / 2-oxoglutarate reductase: E7746_09915.
- O-Phospho-L-serine => L-Cysteine. O-Phospho-L-serine + Hydrogen sulfide <=> L-Cysteine + Orthophosphate (R07274, EC 2.5.1.47). Catalysed by cysteine synthase: cysK.
- (2R)-3-Sulfolactate <=> 3-Sulfopyruvate. (2R)-3-Sulfolactate + NAD+ <=> 3-Sulfopyruvate + NADH + H+ (R07136, EC 1.1.1.37). Catalysed by malate dehydrogenase: E7746_01530, E7746_12460.

The pathway described above: Cysteine and methionine metabolism - Muribaculum gordoncarteri
KEGG pathway mgod00270
Class: Metabolism > Amino acid metabolism

Cysteine and methionine are sulfur-containing amino acids. Cysteine is synthesized from serine through different pathways in different organism groups. In bacteria and plants, cysteine is converted from serine (via acetylserine) by transfer of hydrogen sulfide. In animals, methionine-derived homocysteine is used as sulfur source and its condensation product with serine (cystathionine) is converted to cysteine. Cysteine is metabolized to pyruvate in multiple routes. Methionine is an essential amino acid, which animals cannot synthesize. In bacteria and plants, methionine is synthesized from aspartate. S-Adenosylmethionine (SAM), synthesized from methionine and ATP, is a methyl group donor in many important transfer reactions including DNA methylation for regulation of gene expression. SAM may also be used to regenerate methionine in the methionine salvage pathway.

## Modules complete in this genome
- Cysteine biosynthesis, serine => cysteine (M00021)
